Organism: Davidia involucrata
Source: MapMan bin assignment (PLAZA 5.0)

Genes assigned to this bin (1):
- Dinv07998

MapMan bin: External stimuli response > pathogen > effector-triggered immunity (ETI) network > co-regulatory protein (RAR1)
Identifier: 26.9.2.5
Parent bin: External stimuli response > pathogen > effector-triggered immunity (ETI) network
